Peptidoglycan recycling in Actinacidiphila glaucinigra

Class: Cell wall biogenesis. Proteins placed by automatic annotation (unreviewed entries).

Member: anhydro-N-acetylmuramic acid kinase (EC 2.7.1.170). Genes: anmK (SAMN05216252_117122, A0A239KY46)
  1,6-anhydro-N-acetyl-beta-muramate + ATP + H2O = N-acetyl-D-muramate 6-phosphate + ADP + H(+) [RHEA:24952]
